AGORA2 Photorhabdus luminescens H1 H1 C1: Fatty acid oxidation
Organism: Photorhabdus luminescens H1 H1 C1
8 reactions and 18 genes.
Reactions are grouped by the subsystem they have in other AGORA2 strains.

- Acetyl-CoA + Butanoyl-CoA <-> 3-Oxohexanoyl-CoA + CoA in the cytoplasm. acetyl-CoA C-acyltransferase (butanoyl-CoA) (r) (EC 2.3.1.16), encoded by C6H66_RS04315 or C6H66_RS01475 or C6H66_RS04315 or C6H66_RS01475.
- Acetyl-CoA + Hexanoyl-CoA (n-C6:0CoA) <-> 3-Oxooctanoyl-CoA + CoA in the cytoplasm. acetyl-CoA C-acyltransferase (hexanoyl-CoA) (r) (EC 2.3.1.16), encoded by C6H66_RS01475 or C6H66_RS04315.
- Acetyl-CoA + Octanoyl-CoA (n-C8:0CoA) <-> 3-Oxodecanoyl-CoA + CoA in the cytoplasm. acetyl-CoA C-acyltransferase (octanoyl-CoA) (r) (EC 2.3.1.16), encoded by C6H66_RS01475 or C6H66_RS04315.
- Acetyl-CoA + Decanoyl-CoA (n-C10:0CoA) <-> 3-Oxododecanoyl-CoA + CoA in the cytoplasm. acetyl-CoA C-acyltransferase (decanoyl-CoA) (r) (EC 2.3.1.16), encoded by C6H66_RS01475 or C6H66_RS04315.
- Acetyl-CoA + Dodecanoyl-CoA (n-C12:0CoA) <-> 3-Oxotetradecanoyl-CoA + CoA in the cytoplasm. acetyl-CoA C-acyltransferase (dodecanoyl-CoA) (r) (EC 2.3.1.16), encoded by C6H66_RS01475 or C6H66_RS04315.
- Acetyl-CoA + Tetradecanoyl-CoA (n-C14:0CoA) <-> 3-oxopalmitoyl-CoA(4-) + CoA in the cytoplasm. acetyl-CoA C-acyltransferase (tetradecanoyl-CoA) (r) (EC 2.3.1.16), encoded by C6H66_RS04315 or C6H66_RS01475.
- acyl carrier protein + Acetyl-CoA <-> Acetyl-ACP + CoA in the cytoplasm. Acetyl Coenzyme A Acp Transacylase (EC 2.3.1.38), encoded by (C6H66_RS09445 or C6H66_RS08390 or C6H66_RS08385 or C6H66_RS05665 or C6H66_RS04585) and C6H66_RS05685.
- acyl carrier protein + Malonyl-CoA <-> CoA + Malonyl-[acyl-carrier protein] in the cytoplasm. Malonyl Coenzyme A-Acp Transacylase (EC 2.3.1.85), encoded by C6H66_RS16545 or C6H66_RS08175 or C6H66_RS18290 or C6H66_RS18305 or C6H66_RS08155 or C6H66_RS18285 or C6H66_RS08125 or C6H66_RS10460 or C6H66_RS05680 or C6H66_RS13745.

Genes: C6H66_RS04315, C6H66_RS01475, C6H66_RS09445, C6H66_RS08390, C6H66_RS08385, C6H66_RS05665, C6H66_RS04585, C6H66_RS05685, C6H66_RS16545, C6H66_RS08175, C6H66_RS18290, C6H66_RS18305, C6H66_RS08155, C6H66_RS18285, C6H66_RS08125, C6H66_RS10460, C6H66_RS05680, C6H66_RS13745